Organism: Physcomitrella patens

Inferred computationally, by protein orthology, from the curated rice pathway; names of forms and residue numbers follow that pathway's proteins.

Steps:

1. Conversion of Glu-6P into Inositol-3P
Glc6P -> I3P
Takes place in: cytosol
Catalysed by: Homologues of MIPS1, inositol-3-phosphate synthase activity (EC 5.5.1.4)
Where:
  Glc6P = D-glucopyranose 6-phosphate
  I3P = 1D-myo-inositol 3-phosphate
  Homologues of MIPS1 = any of LOC112279681, LOC112280882

Members (2): LOC112279681, LOC112280882

Pathway: Myo-inositol biosynthesis
Plant Reactome R-PPA-1119378; GO: inositol biosynthetic process (GO:0006021)

Parent pathway: Secondary metabolism